Riboflavin biosynthesis in Fontibacillus panacisegetis

Class: Cofactor biosynthesis. Proteins placed by automatic annotation (unreviewed entries).

Sub-pathway: 2-hydroxy-3-oxobutyl phosphate from D-ribulose 5-phosphate
Step 1 of 1: 3,4-dihydroxy-2-butanone-4-phosphate synthase (EC 4.1.99.12); GTP cyclohydrolase II (EC 3.5.4.25). Genes: ribBA (SAMN04488542_13016, A0A1G7SGA8), ribBA (FHR92_001875, A0A7W3SST1)
  D-ribulose 5-phosphate = (2S)-2-hydroxy-3-oxobutyl phosphate + formate + H(+) [RHEA:18457]
  GTP + 4 H2O = 2,5-diamino-6-hydroxy-4-(5-phosphoribosylamino)-pyrimidine + formate + 2 phosphate + 3 H(+) [RHEA:23704]

Sub-pathway: 5-amino-6-(D-ribitylamino)uracil from GTP
Step 1 of 4: GTP cyclohydrolase II (EC 3.5.4.25). Genes: SAMN04488542_115113 (A0A1G7NF99), FHR92_002714 (A0A7W3XS78)
  GTP + 4 H2O = 2,5-diamino-6-hydroxy-4-(5-phosphoribosylamino)-pyrimidine + formate + 2 phosphate + 3 H(+) [RHEA:23704]
Step 2 of 4: diaminohydroxyphosphoribosylaminopyrimidine deaminase (EC 3.5.4.26); 5-amino-6-(5-phosphoribosylamino)uracil reductase (EC 1.1.1.193). Genes: SAMN04488542_13018 (A0A1G7SG12), FHR92_001877 (A0A7W3SSE4)
  2,5-diamino-6-hydroxy-4-(5-phosphoribosylamino)-pyrimidine + H2O + H(+) = 5-amino-6-(5-phospho-D-ribosylamino)uracil + NH4(+) [RHEA:21868]
  5-amino-6-(5-phospho-D-ribitylamino)uracil + NADP(+) = 5-amino-6-(5-phospho-D-ribosylamino)uracil + NADPH + H(+) [RHEA:17845]

Sub-pathway: riboflavin from 2-hydroxy-3-oxobutyl phosphate and 5-amino-6-(D-ribitylamino)uracil
Step 1 of 2: 6,7-dimethyl-8-ribityllumazine synthase (EC 2.5.1.78). Genes: ribH (SAMN04488542_13015, A0A1G7SG60), ribH (FHR92_001874, A0A7W3SSL3)
  (2S)-2-hydroxy-3-oxobutyl phosphate + 5-amino-6-(D-ribitylamino)uracil = 6,7-dimethyl-8-(1-D-ribityl)lumazine + phosphate + 2 H2O + H(+) [RHEA:26152]
